Organism: Populus trichocarpa
Source: MapMan bin assignment (PLAZA 5.0)

Genes assigned to this bin (1):
- LOC7495790 (50S ribosomal protein L27, chloroplastic)

MapMan bin: Protein biosynthesis > organelle machinery > plastidial ribosome > large ribosomal subunit proteome > component psRPL27
Identifier: 17.7.2.1.23
Parent bin: Protein biosynthesis > organelle machinery > plastidial ribosome > large ribosomal subunit proteome
